Organism: Vanilla planifolia
Source: MapMan bin assignment (PLAZA 5.0)

Proteome (87):
HPP92_000068, HPP92_001316, HPP92_001536, HPP92_002021, HPP92_002454, HPP92_002780, HPP92_002916, HPP92_002965, HPP92_003223, HPP92_003438, HPP92_003875, HPP92_003890, HPP92_004980, HPP92_005131, HPP92_005906, HPP92_006327, HPP92_006805, HPP92_006810, HPP92_006833, HPP92_007002, HPP92_007303, HPP92_007599, HPP92_007623, HPP92_007833, HPP92_008455,
HPP92_008555, HPP92_008599, HPP92_009225, HPP92_009413, HPP92_010296, HPP92_010436, HPP92_010678, HPP92_011246, HPP92_011509, HPP92_011687, HPP92_011692, HPP92_012833, HPP92_012977, HPP92_013604, HPP92_014088, HPP92_014715, HPP92_015390, HPP92_015921, HPP92_015934, HPP92_016204, HPP92_016537, HPP92_016799, HPP92_016825, HPP92_017224, HPP92_017397,
HPP92_017822, HPP92_017833, HPP92_018121, HPP92_018150, HPP92_018196, HPP92_018949, HPP92_019523, HPP92_019809, HPP92_019869, HPP92_020751, HPP92_020776, HPP92_021342, HPP92_021399, HPP92_022077, HPP92_022759, HPP92_022843, HPP92_022874, HPP92_023525, HPP92_023636, HPP92_023719, HPP92_023899, HPP92_024171, HPP92_024229, HPP92_024252, HPP92_025138,
HPP92_025243, HPP92_025252, HPP92_025823, HPP92_025888, HPP92_026084, HPP92_026122, HPP92_026146, HPP92_027002, HPP92_027501, HPP92_027878, HPP92_028237, HPP92_028595

Processome (41):
HPP92_001137, HPP92_001733, HPP92_002146, HPP92_002936, HPP92_002997, HPP92_003151, HPP92_004307, HPP92_004879, HPP92_005716, HPP92_008118, HPP92_008213, HPP92_008700, HPP92_010732, HPP92_010767, HPP92_010888, HPP92_010890, HPP92_013720, HPP92_014041, HPP92_014183, HPP92_014184, HPP92_014667, HPP92_015419, HPP92_015694, HPP92_016601, HPP92_017079,
HPP92_017674, HPP92_017697, HPP92_017999, HPP92_018102, HPP92_018299, HPP92_020498, HPP92_020501, HPP92_021018, HPP92_023861, HPP92_025379, HPP92_025806, HPP92_025853, HPP92_026689, HPP92_026819, HPP92_026977, HPP92_027892

MapMan bin: Protein biosynthesis > ribosome biogenesis > large ribosomal subunit (LSU)
Identifier: 17.1.2
Parent bin: Protein biosynthesis > ribosome biogenesis
Child terms with annotated genes: Protein biosynthesis > ribosome biogenesis > large ribosomal subunit (LSU) > LSU proteome (87); Protein biosynthesis > ribosome biogenesis > large ribosomal subunit (LSU) > LSU processome (41)
